Cell cycle organisation > DNA replication > elongation > DNA polymerase alpha complex > primase component POLA4
Pisum sativum, MapMan bin assignment (PLAZA 5.0)

Identifier: 13.2.3.1.4
Parent bin: Cell cycle organisation > DNA replication > elongation > DNA polymerase alpha complex

Genes assigned to this bin (1):
- Psat5g147560
